Ubiquinone biosynthesis in Sphingobium scionense

Class: Cofactor biosynthesis. Proteins placed by automatic annotation (unreviewed entries).

Member: 4-hydroxybenzoate polyprenyltransferase (EC 2.5.1.39). Genes: ubiA (GGQ90_004218, A0A7W6LTZ5)
  all-trans-octaprenyl diphosphate + 4-hydroxybenzoate = 4-hydroxy-3-(all-trans-octaprenyl)benzoate + diphosphate [RHEA:27782]
Member: 2-methoxy-6-polyprenyl-1,4-benzoquinol methylase (EC 2.1.1.201); demethylmenaquinone methyltransferase (EC 2.1.1.163). Genes: ubiE (GGQ90_002312, A0A7W6PVU9)
  a 2-methoxy-6-(all-trans-polyprenyl)benzene-1,4-diol + S-adenosyl-L-methionine = a 5-methoxy-2-methyl-3-(all-trans-polyprenyl)benzene-1,4-diol + S-adenosyl-L-homocysteine + H(+) [RHEA:28286]
  a 2-demethylmenaquinol + S-adenosyl-L-methionine = a menaquinol + S-adenosyl-L-homocysteine + H(+) [RHEA:42640]
Member: 3-demethylubiquinol 3-O-methyltransferase (EC 2.1.1.64); 2-polyprenyl-6-hydroxyphenol methylase (EC 2.1.1.222). Genes: ubiG (GGQ90_001884, A0A7W6LRP7)
  a 3-demethylubiquinol + S-adenosyl-L-methionine = a ubiquinol + S-adenosyl-L-homocysteine + H(+) [RHEA:44380]
  a 3-(all-trans-polyprenyl)benzene-1,2-diol + S-adenosyl-L-methionine = a 2-methoxy-6-(all-trans-polyprenyl)phenol + S-adenosyl-L-homocysteine + H(+) [RHEA:31411]
Member: 3-demethoxyubiquinol 3-hydroxylase (EC 1.14.99.60). Genes: coq7 (GGQ90_002746, A0A7W6LT99)
  a 5-methoxy-2-methyl-3-(all-trans-polyprenyl)benzene-1,4-diol + AH2 + O2 = a 3-demethylubiquinol + A + H2O [RHEA:50908]
Other members. Genes: GGQ90_002311 (A0A7W6PV92), GGQ90_004644 (A0A7W6PWT8)
